MapMan bin: Cell wall organisation > lignin > monolignol biosynthesis > Cyt-P450 hydroxylase electron supply
Species: Triticum turgidum
Database: MapMan bin assignment (PLAZA 5.0)
Identifier: 21.6.1.10
Parent bin: Cell wall organisation > lignin > monolignol biosynthesis
Child terms with annotated genes: Cell wall organisation > lignin > monolignol biosynthesis > Cyt-P450 hydroxylase electron supply > NADPH:cytochrome P450 reductase (CPR) (4)

Cell wall organisation > lignin > monolignol biosynthesis > Cyt-P450 hydroxylase electron supply > NADPH:cytochrome P450 reductase (CPR) (4):
TRITD2Av1G273260 TRITD2Bv1G236570 TRITD5Av1G194430 TRITD5Bv1G187310
